# Alanine, aspartate and glutamate metabolism - Pantoea sp. At-9b
KEGG pathway pao00250
Organism: Pantoea sp. At-9b (Prokaryotes > Bacteria > Enterobacteria > Pantoea)
The steps and any description are KEGG's general ones. This genome's genes are matched to them by orthology.
Class: Metabolism > Amino acid metabolism

[GABA (gamma-Aminobutyrate) shunt (module M00027, partly present)]
1) L-Glutamate => 4-Aminobutanoate. Reaction R00261. No gene is listed for this step.
2) 4-Aminobutanoate <=> Succinate semialdehyde. 4-Aminobutanoate + 2-Oxoglutarate <=> Succinate semialdehyde + L-Glutamate (R01648, EC 2.6.1.19). Catalysed by 4-aminobutyrate aminotransferase: Pat9b_2743, Pat9b_4519; 4-aminobutyrate aminotransferase / (S)-3-amino-2-methylpropionate transaminase / 5-aminovalerate transaminase: Pat9b_2476.
3) Succinate semialdehyde => Succinate. Succinate semialdehyde + NAD+ + H2O <=> Succinate + NADH + H+ (R00713, EC 1.2.1.16, 1.2.1.24). Catalysed by succinate-semialdehyde dehydrogenase / glutarate-semialdehyde dehydrogenase: Pat9b_1385, Pat9b_2488, Pat9b_2542, Pat9b_4544, Pat9b_5803; succinate-semialdehyde dehydrogenase: Pat9b_5169. Alternatively: Succinate semialdehyde + NADP+ + H2O <=> Succinate + NADPH + H+ (R00714, EC 1.2.1.16, 1.2.1.79). Catalysed by succinate-semialdehyde dehydrogenase / glutarate-semialdehyde dehydrogenase: Pat9b_1385, Pat9b_2488, Pat9b_2542, Pat9b_4544, Pat9b_5803; succinate-semialdehyde dehydrogenase: Pat9b_5169.

[Further reactions]
  L-Glutamate <=> Ammonia + 2-Oxoglutarate. L-Glutamate + NAD+ + H2O <=> 2-Oxoglutarate + Ammonia + NADH + H+ (R00243, EC 1.4.1.3). Catalysed by glutamate dehydrogenase (NAD(P)+): Pat9b_5491.
  L-Glutamate <=> Ammonia + 2-Oxoglutarate. L-Glutamate + NADP+ + H2O <=> 2-Oxoglutarate + Ammonia + NADPH + H+ (R00248, EC 1.4.1.13, 1.4.1.3). Catalysed by glutamate dehydrogenase (NAD(P)+): Pat9b_5491; glutamate synthase (NADPH) large chain: Pat9b_0454.
  L-Glutamine + 2-Oxoglutarate => L-Glutamate. 2 L-Glutamate + NADP+ <=> L-Glutamine + 2-Oxoglutarate + NADPH + H+ (R00114, EC 1.4.1.13). Catalysed by glutamate synthase (NADPH) large chain: Pat9b_0454.
  L-Glutamate => L-Glutamine. ATP + L-Glutamate + Ammonia <=> ADP + Orthophosphate + L-Glutamine (R00253, EC 6.3.1.2). Catalysed by glutamine synthetase: Pat9b_1574, Pat9b_3941, Pat9b_4521.
  L-Glutamine => Ammonia + L-Glutamate. L-Glutamine + H2O <=> L-Glutamate + Ammonia (R00256, EC 3.5.1.2, 6.3.5.5). Catalysed by glutaminase: Pat9b_5237; carbamoyl-phosphate synthase large subunit: Pat9b_0628; carbamoyl-phosphate synthase small subunit: Pat9b_0627.
  L-Glutamine => Carbamoyl phosphate. 2 ATP + L-Glutamine + HCO3- + H2O <=> 2 ADP + Orthophosphate + L-Glutamate + Carbamoyl phosphate (R00575, EC 6.3.5.5). Catalysed by carbamoyl-phosphate synthase large subunit: Pat9b_0628; carbamoyl-phosphate synthase small subunit: Pat9b_0627.
  2-Oxoglutaramate => 2-Oxoglutarate. 2-Oxoglutaramate + H2O <=> 2-Oxoglutarate + Ammonia (R00269, EC 3.5.1.3). Catalysed by omega-amidase: Pat9b_0807.
  L-Glutamine => D-Glucosamine 6-phosphate. L-Glutamine + D-Fructose 6-phosphate <=> L-Glutamate + D-Glucosamine 6-phosphate (R00768, EC 2.6.1.16). Catalysed by glutamine---fructose-6-phosphate transaminase (isomerizing): Pat9b_3983.
  L-Glutamine => 5-Phosphoribosylamine. 5-Phosphoribosylamine + Diphosphate + L-Glutamate <=> L-Glutamine + 5-Phospho-alpha-D-ribose 1-diphosphate + H2O (R01072, EC 2.4.2.14). Catalysed by amidophosphoribosyltransferase: Pat9b_2756.
  (S)-1-Pyrroline-5-carboxylate <=> L-Glutamate. (S)-1-Pyrroline-5-carboxylate + NAD+ + 2 H2O <=> L-Glutamate + NADH + H+ (R00707, EC 1.2.1.88). Catalysed by RHH-type transcriptional regulator, proline utilization regulon repressor / proline dehydrogenase / delta 1-pyrroline-5-carboxylate dehydrogenase: Pat9b_2361.
  (S)-1-Pyrroline-5-carboxylate <=> L-Glutamate. (S)-1-Pyrroline-5-carboxylate + NADP+ + 2 H2O <=> L-Glutamate + NADPH + H+ (R00708, EC 1.2.1.88). Catalysed by RHH-type transcriptional regulator, proline utilization regulon repressor / proline dehydrogenase / delta 1-pyrroline-5-carboxylate dehydrogenase: Pat9b_2361.
  L-Alanine <=> Pyruvate. L-Alanine + 2-Oxoglutarate <=> Pyruvate + L-Glutamate (R00258, EC 2.6.1.2). Catalysed by alanine-synthesizing transaminase: Pat9b_2734.
  2-Oxosuccinamate => Oxaloacetate. 2-Oxosuccinamate + H2O <=> Oxaloacetate + Ammonia (R00348, EC 3.5.1.3). Catalysed by omega-amidase: Pat9b_0807.
  L-Aspartate <=> Oxaloacetate. L-Aspartate + 2-Oxoglutarate <=> Oxaloacetate + L-Glutamate (R00355, EC 2.6.1.1). Catalysed by aspartate aminotransferase: Pat9b_0400, Pat9b_5560, Pat9b_5653, Pat9b_5718; aspartate aminotransferase: Pat9b_1346.
  L-Aspartate => Oxaloacetate. L-Aspartate + H2O + Oxygen <=> Oxaloacetate + Ammonia + Hydrogen peroxide (R00357, EC 1.4.3.16). Catalysed by L-aspartate oxidase: Pat9b_2980.
  L-Asparagine => L-Aspartate. L-Asparagine + H2O <=> L-Aspartate + Ammonia (R00485, EC 3.5.1.1). Catalysed by L-asparaginase: Pat9b_2196; L-asparaginase / beta-aspartyl-peptidase: Pat9b_1268.
  L-Aspartate => Fumarate. L-Aspartate <=> Fumarate + Ammonia (R00490, EC 4.3.1.1). Catalysed by aspartate ammonia-lyase: Pat9b_0435.
  L-Aspartate <=> L-Asparagine. ATP + L-Aspartate + L-Glutamine + H2O <=> AMP + Diphosphate + L-Asparagine + L-Glutamate (R00578, EC 6.3.5.4). Catalysed by asparagine synthase (glutamine-hydrolysing): Pat9b_1084.
  L-Aspartate => N6-(1,2-Dicarboxyethyl)-AMP. GTP + IMP + L-Aspartate <=> GDP + Orthophosphate + N6-(1,2-Dicarboxyethyl)-AMP (R01135, EC 6.3.4.4). Catalysed by adenylosuccinate synthase: Pat9b_3553.
  N6-(1,2-Dicarboxyethyl)-AMP => Fumarate. N6-(1,2-Dicarboxyethyl)-AMP <=> Fumarate + AMP (R01083, EC 4.3.2.2). Catalysed by adenylosuccinate lyase: Pat9b_1518.
  L-Aspartate => N-Carbamoyl-L-aspartate. Carbamoyl phosphate + L-Aspartate <=> Orthophosphate + N-Carbamoyl-L-aspartate (R01397, EC 2.1.3.2). Catalysed by aspartate carbamoyltransferase catalytic subunit: Pat9b_0530; aspartate carbamoyltransferase regulatory subunit: Pat9b_0529.
  L-Aspartate => N-(L-Arginino)succinate. ATP + L-Citrulline + L-Aspartate <=> AMP + Diphosphate + N-(L-Arginino)succinate (R01954, EC 6.3.4.5). Catalysed by argininosuccinate synthase: Pat9b_3852.
  N-(L-Arginino)succinate => Fumarate. N-(L-Arginino)succinate <=> Fumarate + L-Arginine (R01086, EC 4.3.2.1). Catalysed by argininosuccinate lyase: Pat9b_1220, Pat9b_3851.
